Mureine biosynthesis in Citromicrobium JL477

Genome GCF_001304795.1 (Alphaproteobacteria); 11 of 11 orthologous groups present.

- MurA, UDP-N-acetylglucosamine enolpyruvyl transferase (COG0766; EC 2.5.1.7): WG74_RS00770 (WP_010233314.1, 427 aa)
  phosphoenolpyruvate + UDP-N-acetyl-alpha-D-glucosamine = UDP-N-acetyl-3-O-(1-carboxyvinyl)-alpha-D-glucosamine + phosphate
- MurB, UDP-N-acetylmuramate dehydrogenase (COG0812; 1.3.1.98): WG74_RS07630 (WP_010238845.1, 303 aa)
  UDP-N-acetyl-alpha-D-muramate + NADP(+) = UDP-N-acetyl-3-O-(1-carboxyvinyl)-alpha-D-glucosamine + NADPH + H(+)
- MurC, UDP-N-acetylmuramate-alanine ligase (COG0773; EC 6.3.2.8): WG74_RS07625 (WP_010238847.1, 481 aa), WG74_RS13370 (WP_010240041.1, 476 aa)
  UDP-N-acetyl-alpha-D-muramate + L-alanine + ATP = UDP-N-acetyl-alpha-D-muramoyl-L-alanine + ADP + phosphate + H(+)
- MurD, UDP-N-acetylmuramoylalanine-D-glutamate ligase (COG0771; EC 6.3.2.9): WG74_RS07610 (WP_010238855.1, 433 aa)
  UDP-N-acetyl-alpha-D-muramoyl-L-alanine + D-glutamate + ATP = UDP-N-acetyl-alpha-D-muramoyl-L-alanyl-D-glutamate + ADP + phosphate + H(+)
- MurE, UDP-N-acetylmuramyl tripeptide synthase (COG0769; EC 6.3.2.13): WG74_RS07595 (WP_010238860.1, 495 aa)
  UDP-N-acetyl-alpha-D-muramoyl-L-alanyl-D-glutamate + meso-2,6-diaminopimelate + ATP = UDP-N-acetyl-alpha-D-muramoyl-L-alanyl-gamma-D-glutamyl-meso-2,6-diaminopimelate + ADP + phosphate + H(+)
- MurF, UDP-N-acetylmuramyl pentapeptide synthase (COG0770; EC 6.3.2.10): WG74_RS07600 (WP_010238859.1, 489 aa)
  UDP-N-acetyl-alpha-D-muramoyl-L-alanyl-gamma-D-glutamyl-L-lysine + D-alanyl-D-alanine + ATP = UDP-N-acetyl-alpha-D-muramoyl-L-alanyl-gamma-D-glutamyl-L-lysyl-D-alanyl-D-alanine + ADP + phosphate + H(+)
- Rfe, UDP-N-acetylmuramyl pentapeptide phosphotransferase/UDP-N-acetylglucosamine-1-phosphate transferase (COG0472; EC 2.7.8.13): WG74_RS07605 (WP_010238857.1, 356 aa)
  UDP-N-acetyl-alpha-D-muramoyl-L-alanyl-gamma-D-glutamyl-L-lysyl-D-alanyl-D-alanine + di-trans,octa-cis-undecaprenyl phosphate = Mur2Ac(oyl-L-Ala-gamma-D-Glu-L-Lys-D-Ala-D-Ala)-di-trans,octa-cis-undecaprenyl diphosphate + UMP
- MurG, UDP-N-acetylglucosamine:LPS N-acetylglucosamine transferase (COG0707; EC 2.4.1.227): WG74_RS07620 (WP_010238849.1, 402 aa)
  Mur2Ac(oyl-L-Ala-gamma-D-Glu-L-Lys-D-Ala-D-Ala)-di-trans,octa-cis-undecaprenyl diphosphate + UDP-N-acetyl-alpha-D-glucosamine = beta-D-GlcNAc-(1->4)-Mur2Ac(oyl-L-Ala-gamma-D-Glu-L-Lys-D-Ala-D-Ala)-di-trans,octa-cis-undecaprenyl diphosphate + UDP + H(+)
- MurI, Glutamate racemase (COG0796; EC 5.1.1.3): WG74_RS11630 (WP_010237219.1, 264 aa)
  L-glutamate = D-glutamate
- DdlA, D-alanine-D-alanine ligase (COG1181; EC 6.3.2.4): WG74_RS07640 (WP_010238841.1, 321 aa)
  2 D-alanine + ATP = D-alanyl-D-alanine + ADP + phosphate + H(+)
- Alr, Alanine racemase (COG0787; EC 5.1.1.1): WG74_RS09545 (WP_010238095.1, 365 aa)
  L-alanine = D-alanine
